Thiamine diphosphate biosynthesis in Eoetvoesiella caeni

Class: Cofactor biosynthesis. Proteins placed by automatic annotation (unreviewed entries).

Sub-pathway: 4-methyl-5-(2-phosphoethyl)-thiazole from 5-(2-hydroxyethyl)-4-methylthiazole
Step 1 of 1: hydroxyethylthiazole kinase (EC 2.7.1.50). Genes: thiM (DFR37_103167, A0A366HEA6)
  5-(2-hydroxyethyl)-4-methylthiazole + ATP = 4-methyl-5-(2-phosphooxyethyl)-thiazole + ADP + H(+) [RHEA:24212]

Sub-pathway: thiamine phosphate from 4-amino-2-methyl-5-diphosphomethylpyrimidine and 4-methyl-5-(2-phosphoethyl)-thiazole
Step 1 of 1: thiamine phosphate synthase (EC 2.5.1.3). Genes: thiE (DFR37_104158, A0A366HE52)
  2-[(2R,5Z)-2-carboxy-4-methylthiazol-5(2H)-ylidene]ethyl phosphate + 4-amino-2-methyl-5-(diphosphooxymethyl)pyrimidine + 2 H(+) = thiamine phosphate + CO2 + diphosphate [RHEA:47844]
  2-(2-carboxy-4-methylthiazol-5-yl)ethyl phosphate + 4-amino-2-methyl-5-(diphosphooxymethyl)pyrimidine + 2 H(+) = thiamine phosphate + CO2 + diphosphate [RHEA:47848]
  4-methyl-5-(2-phosphooxyethyl)-thiazole + 4-amino-2-methyl-5-(diphosphooxymethyl)pyrimidine + H(+) = thiamine phosphate + diphosphate [RHEA:22328]

Sub-pathway: thiamine diphosphate from thiamine phosphate
Step 1 of 1: thiamine-phosphate kinase (EC 2.7.4.16). Genes: thiL (DFR37_12216, A0A366H2L1)
  thiamine phosphate + ATP = thiamine diphosphate + ADP [RHEA:15913]

Not placed at a step:
Member: phosphomethylpyrimidine synthase (EC 4.1.99.17). Genes: thiC (DFR37_104173, A0A366HDX1)
  5-amino-1-(5-phospho-beta-D-ribosyl)imidazole + S-adenosyl-L-methionine = 4-amino-2-methyl-5-(phosphooxymethyl)pyrimidine + CO + 5'-deoxyadenosine + formate + L-methionine + 3 H(+) [RHEA:24840]
Member: thiazole synthase (EC 2.8.1.10). Genes: thiG (DFR37_107180, A0A366H8L3)
  [ThiS sulfur-carrier protein]-C-terminal-Gly-aminoethanethioate + 2-iminoacetate + 1-deoxy-D-xylulose 5-phosphate = [ThiS sulfur-carrier protein]-C-terminal Gly-Gly + 2-[(2R,5Z)-2-carboxy-4-methylthiazol-5(2H)-ylidene]ethyl phosphate + 2 H2O + H(+) [RHEA:26297]
Other members. Genes: DFR37_107179 (A0A366HA31), DFR37_104157 (A0A366HEH1)
